XMP biosynthesis via de novo pathway in Acinetobacter pseudolwoffii

Class: Purine metabolism. Proteins placed by automatic annotation (unreviewed entries).

Sub-pathway: XMP from IMP
Step 1 of 1: IMP dehydrogenase (EC 1.1.1.205). Genes: guaB (F906_02530, N9KP39)
  IMP + NAD(+) + H2O = XMP + NADH + H(+) [RHEA:11708]
